Carnitine biosynthesis in Apostichopus japonicus

Class: Amine and polyamine biosynthesis. Proteins placed by automatic annotation (unreviewed entries).

Member: trimethyllysine dioxygenase (EC 1.14.11.8). Genes: BSL78_25590 (A0A2G8JPF6)
  N(6),N(6),N(6)-trimethyl-L-lysine + 2-oxoglutarate + O2 = (3S)-3-hydroxy-N(6),N(6),N(6)-trimethyl-L-lysine + succinate + CO2 [RHEA:14181]
Other members. Genes: BSL78_22489 (A0A2G8JY08), BSL78_22233 (A0A2G8JYX8), BSL78_20930 (A0A2G8K2I5), BSL78_12800 (A0A2G8KQN0), BSL78_09420 (A0A2G8L063), BSL78_07278 (A0A2G8L6M7)
